Organism: Corynebacterium tuberculostearicum. Proteins placed by automatic annotation (unreviewed entries).

Member: apolipoprotein N-acyltransferase (EC 2.3.1.269). Genes: lnt (JDP02_09350, A0A8I1L9J3)
  N-terminal S-1,2-diacyl-sn-glyceryl-L-cysteinyl-[lipoprotein] + a glycerophospholipid = N-acyl-S-1,2-diacyl-sn-glyceryl-L-cysteinyl-[lipoprotein] + a 2-acyl-sn-glycero-3-phospholipid + H(+) [RHEA:48228]

Pathway: lipoprotein biosynthesis (N-acyl transfer) (protein modification) in Corynebacterium tuberculostearicum.
